Quorum sensing - Jeotgalibaca sp. PTS2502
KEGG pathway jep02024
Organism: Jeotgalibaca sp. PTS2502 (Prokaryotes > Bacteria > Bacilli > Jeotgalibaca)
Derived from the reference map by orthology, which does not show that the pathway is active here.
Class: Cellular Processes > Cellular community - prokaryotes

[Interactions and regulation (reference wiring, genes placed by orthology)]
- BW721_06375 [luxS] is linked to R-THMF (relation type not given).

[Genes]
- BW721_06375: S-ribosylhomocysteine lyase [K07173; EC 4.4.1.21]
- BW721_06355: anthranilate synthase component I [K01657; EC 4.1.3.27]
- BW721_06350: aminodeoxychorismate/anthranilate synthase component II [K01658; EC 4.1.3.27]
- BW721_11335: 3-deoxy-7-phosphoheptulonate synthase [K01626; EC 2.5.1.54]
- BW721_00220: ABC transporter substrate-binding protein [K02055]
- BW721_00235: hypothetical protein [K02053]
- BW721_00230: ABC transporter permease [K02054]
- BW721_00240: ABC transporter ATP-binding protein [K02052]
- BW721_06700: branched-chain amino acid ABC transporter substrate-binding protein [K01999]
- BW721_06695: branched-chain amino acid ABC transporter permease [K01997]
- BW721_06690: branched-chain amino acid ABC transporter permease [K01998]
- BW721_06685: ABC transporter ATP-binding protein [K01995]
- BW721_06680: ABC transporter ATP-binding protein [K01996]
- BW721_04250: oligopeptide ABC transporter substrate-binding protein [K02035]
- BW721_00710: hypothetical protein [K02035]
- BW721_04260: peptide ABC transporter permease [K02033]
- BW721_00700: hypothetical protein [K02033]
- BW721_04255: peptide ABC transporter permease [K02034]
- BW721_00705: peptide ABC transporter permease [K02034]
- BW721_04270: dipeptide/oligopeptide/nickel ABC transporter ATP-binding protein [K02031]
- BW721_00695: ABC transporter ATP-binding protein [K02031]
- BW721_03990: OxaA precursor [K03217]
- BW721_08435: hypothetical protein [K03217]
- BW721_09000: preprotein translocase subunit SecE [K03073]
- BW721_02040: preprotein translocase subunit SecG [K03075]
- BW721_11040: preprotein translocase subunit SecY [K03076]
- BW721_04115: preprotein translocase subunit YajC [K03210]
- BW721_04215: signal recognition particle-docking protein FtsY [K03110]
- BW721_04205: signal recognition particle protein [K03106; EC 3.6.5.4]
